UDP-N-acetyl-alpha-D-glucosamine biosynthesis in Paracoccus aminovorans

Class: Nucleotide-sugar biosynthesis. Proteins placed by automatic annotation (unreviewed entries).

Sub-pathway: UDP-N-acetyl-alpha-D-glucosamine from N-acetyl-alpha-D-glucosamine 1-phosphate
Step 1 of 1: UDP-N-acetylglucosamine diphosphorylase (EC 2.7.7.23); glucosamine-1-phosphate N-acetyltransferase (EC 2.3.1.157). Genes: glmU (SAMN04488021_12622, A0A1I3BZV4)
  N-acetyl-alpha-D-glucosamine 1-phosphate + UTP + H(+) = UDP-N-acetyl-alpha-D-glucosamine + diphosphate [RHEA:13509]
  alpha-D-glucosamine 1-phosphate + acetyl-CoA = N-acetyl-alpha-D-glucosamine 1-phosphate + CoA + H(+) [RHEA:13725]
